A KEGG organism pathway
Organism: Aptenodytes forsteri (emperor penguin) (Eukaryotes > Animals > Birds > other Neoaves)
Derived from the reference map by orthology, which does not show that the pathway is active here.
Only part of this genome's gene assignments is listed here.

Reaction sequence 1
1) (25S)-3alpha,7alpha,12alpha-Trihydroxy-5beta-cholestan-26-oyl-CoA => (24E)-3alpha,7alpha,12alpha-Trihydroxy-5beta-cholest-24-enoyl-CoA. (25S)-3alpha,7alpha,12alpha-Trihydroxy-5beta-cholestan-26-oyl-CoA + Acceptor <=> (24E)-3alpha,7alpha,12alpha-Trihydroxy-5beta-cholest-24-enoyl-CoA + Reduced acceptor (R08735, EC 1.17.99.3). Catalysed by 3alpha,7alpha,12alpha-trihydroxy-5beta-cholestanoyl-CoA 24-hydroxylase: ACOX2 (103903237).
2) (24E)-3alpha,7alpha,12alpha-Trihydroxy-5beta-cholest-24-enoyl-CoA => (24R,25R)-3alpha,7alpha,12alpha,24-Tetrahydroxy-5beta-cholestanoyl-CoA. (24R,25R)-3alpha,7alpha,12alpha,24-Tetrahydroxy-5beta-cholestanoyl-CoA <=> (24E)-3alpha,7alpha,12alpha-Trihydroxy-5beta-cholest-24-enoyl-CoA + H2O (R04813, EC 4.2.1.107). Catalysed by (3R)-3-hydroxyacyl-CoA dehydrogenase / 3a,7a,12a-trihydroxy-5b-cholest-24-enoyl-CoA hydratase / enoyl-CoA hydratase 2: HSD17B4 (103897966).
3) (24R,25R)-3alpha,7alpha,12alpha,24-Tetrahydroxy-5beta-cholestanoyl-CoA => 3alpha,7alpha,12alpha-Trihydroxy-5beta-24-oxocholestanoyl-CoA. (24R,25R)-3alpha,7alpha,12alpha,24-Tetrahydroxy-5beta-cholestanoyl-CoA + NAD+ <=> 3alpha,7alpha,12alpha-Trihydroxy-5beta-24-oxocholestanoyl-CoA + NADH + H+ (R04812, EC 1.1.1.-). Catalysed by (3R)-3-hydroxyacyl-CoA dehydrogenase / 3a,7a,12a-trihydroxy-5b-cholest-24-enoyl-CoA hydratase / enoyl-CoA hydratase 2: HSD17B4.
4) 3alpha,7alpha,12alpha-Trihydroxy-5beta-24-oxocholestanoyl-CoA => Choloyl-CoA. Propanoyl-CoA + Choloyl-CoA <=> CoA + 3alpha,7alpha,12alpha-Trihydroxy-5beta-24-oxocholestanoyl-CoA (R03719, EC 2.3.1.176). Catalysed by sterol carrier protein 2: SCP2 (103905636).
5) New starting compound: (25S)-3alpha,7alpha-Dihydroxy-5beta-cholestanoyl-CoA => (24E)-3alpha,7alpha-Dihydroxy-5beta-cholest-24-enoyl-CoA. (25S)-3alpha,7alpha-Dihydroxy-5beta-cholestanoyl-CoA + Acceptor <=> (24E)-3alpha,7alpha-Dihydroxy-5beta-cholest-24-enoyl-CoA + Reduced acceptor (R08740, EC 1.17.99.3). Catalysed by 3alpha,7alpha,12alpha-trihydroxy-5beta-cholestanoyl-CoA 24-hydroxylase: ACOX2.
6) (24E)-3alpha,7alpha-Dihydroxy-5beta-cholest-24-enoyl-CoA => (24R,25R)-3alpha,7alpha,24-Trihydroxy-5beta-cholestanoyl-CoA. (24E)-3alpha,7alpha-Dihydroxy-5beta-cholest-24-enoyl-CoA + H2O <=> (24R,25R)-3alpha,7alpha,24-Trihydroxy-5beta-cholestanoyl-CoA (R04809, EC 4.2.1.107). Catalysed by (3R)-3-hydroxyacyl-CoA dehydrogenase / 3a,7a,12a-trihydroxy-5b-cholest-24-enoyl-CoA hydratase / enoyl-CoA hydratase 2: HSD17B4.
7) (24R,25R)-3alpha,7alpha,24-Trihydroxy-5beta-cholestanoyl-CoA => 3alpha,7alpha-Dihydroxy-5beta-24-oxocholestanoyl-CoA. (24R,25R)-3alpha,7alpha,24-Trihydroxy-5beta-cholestanoyl-CoA + NAD+ <=> 3alpha,7alpha-Dihydroxy-5beta-24-oxocholestanoyl-CoA + NADH + H+ (R04810, EC 1.1.1.-). Catalysed by (3R)-3-hydroxyacyl-CoA dehydrogenase / 3a,7a,12a-trihydroxy-5b-cholest-24-enoyl-CoA hydratase / enoyl-CoA hydratase 2: HSD17B4.
8) 3alpha,7alpha-Dihydroxy-5beta-24-oxocholestanoyl-CoA => Chenodeoxycholoyl-CoA. Propanoyl-CoA + Chenodeoxycholoyl-CoA <=> CoA + 3alpha,7alpha-Dihydroxy-5beta-24-oxocholestanoyl-CoA (R04811, EC 2.3.1.176). Catalysed by sterol carrier protein 2: SCP2.

Reaction sequence 2 (genes listed for only part of it)
1) Cholesterol => 7alpha-Hydroxycholesterol. Cholesterol + Oxygen + [Reduced NADPH---hemoprotein reductase] <=> 7alpha-Hydroxycholesterol + [Oxidized NADPH---hemoprotein reductase] + H2O (R01463, EC 1.14.14.23). Catalysed by cholesterol 7alpha-monooxygenase: 103907177.
2) 7alpha-Hydroxycholesterol => 7alpha-Hydroxycholest-4-en-3-one. 7alpha-Hydroxycholesterol + NAD+ <=> 7alpha-Hydroxycholest-4-en-3-one + NADH + H+ (R04263, EC 1.1.1.181). Catalysed by cholest-5-ene-3beta,7alpha-diol 3beta-dehydrogenase: 103895774.
3) 7alpha-Hydroxycholest-4-en-3-one => 4-Cholesten-7alpha,12alpha-diol-3-one. 7alpha-Hydroxycholest-4-en-3-one + [Reduced NADPH---hemoprotein reductase] + Oxygen <=> 4-Cholesten-7alpha,12alpha-diol-3-one + [Oxidized NADPH---hemoprotein reductase] + H2O (R04826, EC 1.14.14.139). Catalysed by sterol 12-alpha-hydroxylase: 103896167.
4) 4-Cholesten-7alpha,12alpha-diol-3-one => 7alpha,12alpha-Dihydroxy-5beta-cholestan-3-one. 7alpha,12alpha-Dihydroxy-5beta-cholestan-3-one + NADP+ <=> 4-Cholesten-7alpha,12alpha-diol-3-one + NADPH + H+ (R04823, EC 1.3.1.3). Catalysed by 3-oxo-5-beta-steroid 4-dehydrogenase: AKR1D1 (103906493).
5) 7alpha,12alpha-Dihydroxy-5beta-cholestan-3-one => 3alpha,7alpha,12alpha-Trihydroxy-5beta-cholestane. Reaction R04824 or R04825.
6) 3alpha,7alpha,12alpha-Trihydroxy-5beta-cholestane => 3alpha,7alpha,12alpha,26-Tetrahydroxy-5beta-cholestane. 3alpha,7alpha,12alpha-Trihydroxy-5beta-cholestane + Oxygen + 2 H+ + 2 Reduced adrenal ferredoxin <=> 3alpha,7alpha,12alpha,26-Tetrahydroxy-5beta-cholestane + H2O + 2 Oxidized adrenal ferredoxin (R04807, EC 1.14.15.15). Catalysed by cholestanetriol 26-monooxygenase: 103895441.
7) 3alpha,7alpha,12alpha,26-Tetrahydroxy-5beta-cholestane <=> 3alpha,7alpha,12alpha-Trihydroxy-5beta-cholestan-26-al (R08759, EC 1.14.15.15). Catalysed by cholestanetriol 26-monooxygenase: 103895441.
8) 3alpha,7alpha,12alpha-Trihydroxy-5beta-cholestan-26-al => 3alpha,7alpha,12alpha-Trihydroxy-5beta-cholestanoate. 3alpha,7alpha,12alpha-Trihydroxy-5beta-cholestan-26-al + Oxygen + 2 H+ + 2 Reduced adrenal ferredoxin <=> 3alpha,7alpha,12alpha-Trihydroxy-5beta-cholestanoate + H2O + 2 Oxidized adrenal ferredoxin (R08761, EC 1.14.15.15). Catalysed by cholestanetriol 26-monooxygenase: 103895441.
9) 3alpha,7alpha,12alpha-Trihydroxy-5beta-cholestanoate => (25R)-3alpha,7alpha,12alpha-Trihydroxy-5beta-cholestan-26-oyl-CoA. Reaction R08733.
10) (25R)-3alpha,7alpha,12alpha-Trihydroxy-5beta-cholestan-26-oyl-CoA <=> (25S)-3alpha,7alpha,12alpha-Trihydroxy-5beta-cholestan-26-oyl-CoA (R08734, EC 5.1.99.4). Catalysed by alpha-methylacyl-CoA racemase: AMACR (103903885).
11) (25S)-3alpha,7alpha,12alpha-Trihydroxy-5beta-cholestan-26-oyl-CoA => (24E)-3alpha,7alpha,12alpha-Trihydroxy-5beta-cholest-24-enoyl-CoA. Reaction R08735 (ACOX2), as in step 1 of reaction sequence 1.
12) (24E)-3alpha,7alpha,12alpha-Trihydroxy-5beta-cholest-24-enoyl-CoA => (24R,25R)-3alpha,7alpha,12alpha,24-Tetrahydroxy-5beta-cholestanoyl-CoA. Reaction R04813 (HSD17B4), as in step 2 of reaction sequence 1.
13) (24R,25R)-3alpha,7alpha,12alpha,24-Tetrahydroxy-5beta-cholestanoyl-CoA => 3alpha,7alpha,12alpha-Trihydroxy-5beta-24-oxocholestanoyl-CoA. Reaction R04812 (HSD17B4), as in step 3 of reaction sequence 1.
14) 3alpha,7alpha,12alpha-Trihydroxy-5beta-24-oxocholestanoyl-CoA => Choloyl-CoA. Reaction R03719 (SCP2), as in step 4 of reaction sequence 1.
15) Choloyl-CoA => Cholic acid. Choloyl-CoA + H2O <=> Cholic acid + CoA (R07296, EC 3.1.2.27). Catalysed by bile acid-CoA:amino acid N-acyltransferase: 103895438; acyl-CoA thioesterase 8: ACOT8 (103899134).
16) From the product of step 2: 7alpha-Hydroxycholest-4-en-3-one => 7alpha-Hydroxy-5beta-cholestan-3-one. 7alpha-Hydroxy-5beta-cholestan-3-one + NADP+ <=> 7alpha-Hydroxycholest-4-en-3-one + NADPH + H+ (R04817, EC 1.3.1.3). Catalysed by 3-oxo-5-beta-steroid 4-dehydrogenase: AKR1D1.
17) 7alpha-Hydroxy-5beta-cholestan-3-one => 3alpha,7alpha-Dihydroxy-5beta-cholestane. Reaction R04818 or R04819.
18) 3alpha,7alpha-Dihydroxy-5beta-cholestane => 3alpha,7alpha,26-Trihydroxy-5beta-cholestane. 3alpha,7alpha-Dihydroxy-5beta-cholestane + Oxygen + 2 H+ + 2 Reduced adrenal ferredoxin <=> 3alpha,7alpha,26-Trihydroxy-5beta-cholestane + H2O + 2 Oxidized adrenal ferredoxin (R04806, EC 1.14.15.15). Catalysed by cholestanetriol 26-monooxygenase: 103895441.
19) 3alpha,7alpha,26-Trihydroxy-5beta-cholestane <=> 3alpha,7alpha-Dihydroxy-5beta-cholestan-26-al (R08758, EC 1.14.15.15). Catalysed by cholestanetriol 26-monooxygenase: 103895441.
20) 3alpha,7alpha-Dihydroxy-5beta-cholestan-26-al => 3alpha,7alpha-Dihydroxy-5beta-cholestanate. 3alpha,7alpha-Dihydroxy-5beta-cholestan-26-al + Oxygen + 2 H+ + 2 Reduced adrenal ferredoxin <=> 3alpha,7alpha-Dihydroxy-5beta-cholestanate + H2O + 2 Oxidized adrenal ferredoxin (R08760, EC 1.14.15.15). Catalysed by cholestanetriol 26-monooxygenase: 103895441.
21) 3alpha,7alpha-Dihydroxy-5beta-cholestanate => (25R)-3alpha,7alpha-Dihydroxy-5beta-cholestanoyl-CoA. Reaction R08738.
22) (25R)-3alpha,7alpha-Dihydroxy-5beta-cholestanoyl-CoA <=> (25S)-3alpha,7alpha-Dihydroxy-5beta-cholestanoyl-CoA (R08739, EC 5.1.99.4). Catalysed by alpha-methylacyl-CoA racemase: AMACR.
23) (25S)-3alpha,7alpha-Dihydroxy-5beta-cholestanoyl-CoA => (24E)-3alpha,7alpha-Dihydroxy-5beta-cholest-24-enoyl-CoA. Reaction R08740 (ACOX2), as in step 5 of reaction sequence 1.
24) (24E)-3alpha,7alpha-Dihydroxy-5beta-cholest-24-enoyl-CoA => (24R,25R)-3alpha,7alpha,24-Trihydroxy-5beta-cholestanoyl-CoA. Reaction R04809 (HSD17B4), as in step 6 of reaction sequence 1.
25) (24R,25R)-3alpha,7alpha,24-Trihydroxy-5beta-cholestanoyl-CoA => 3alpha,7alpha-Dihydroxy-5beta-24-oxocholestanoyl-CoA. Reaction R04810 (HSD17B4), as in step 7 of reaction sequence 1.
26) 3alpha,7alpha-Dihydroxy-5beta-24-oxocholestanoyl-CoA => Chenodeoxycholoyl-CoA. Reaction R04811 (SCP2), as in step 8 of reaction sequence 1.
27) Chenodeoxycholoyl-CoA => Chenodeoxycholate. Chenodeoxycholate + CoA <=> Chenodeoxycholoyl-CoA + H2O (R03974, EC 3.1.2.27). Catalysed by bile acid-CoA:amino acid N-acyltransferase: 103895438; acyl-CoA thioesterase 8: ACOT8.

Reaction sequence 3 (genes listed for only part of it)
1) Cholic acid => Choloyl-CoA. Reaction R02794.
2) Choloyl-CoA => Taurocholate. Choloyl-CoA + Taurine <=> CoA + Taurocholate (R03720, EC 2.3.1.65). Catalysed by bile acid-CoA:amino acid N-acyltransferase: 103895438.
3) From the product of step 1: Choloyl-CoA => Glycocholate. Choloyl-CoA + Glycine <=> CoA + Glycocholate (R03718, EC 2.3.1.65). Catalysed by bile acid-CoA:amino acid N-acyltransferase: 103895438.

Further reactions
- Cholesterol => Cerebrosterol. Cholesterol + [Reduced NADPH---hemoprotein reductase] + Oxygen <=> Cerebrosterol + [Oxidized NADPH---hemoprotein reductase] + H2O (R07207, EC 1.14.14.25). Catalysed by cholesterol 24-hydroxylase: 103900313.
- Cerebrosterol => (24S)-Cholest-5-ene-3beta,7alpha,24-triol. Cerebrosterol + [Reduced NADPH---hemoprotein reductase] + Oxygen <=> (24S)-Cholest-5-ene-3beta,7alpha,24-triol + [Oxidized NADPH---hemoprotein reductase] + H2O (R07208, EC 1.14.14.26). Catalysed by 24-hydroxycholesterol 7alpha-hydroxylase: 103906915.
- (24S)-Cholest-5-ene-3beta,7alpha,24-triol => 7alpha,24-Dihydroxy-4-cholesten-3-one. (24S)-Cholest-5-ene-3beta,7alpha,24-triol + NAD+ <=> 7alpha,24-Dihydroxy-4-cholesten-3-one + NADH + H+ (R08721, EC 1.1.1.181). Catalysed by cholest-5-ene-3beta,7alpha-diol 3beta-dehydrogenase: 103895774.
- Cholesterol => 25-Hydroxycholesterol. Cholesterol + Reduced acceptor + Oxygen <=> 25-Hydroxycholesterol + Acceptor + H2O (R07218, EC 1.14.99.38). Catalysed by cholesterol 25-hydroxylase: CH25H (103897652).
- 25-Hydroxycholesterol => Cholest-5-ene-3beta,7alpha,25-triol. 25-Hydroxycholesterol + [Reduced NADPH---hemoprotein reductase] + Oxygen <=> Cholest-5-ene-3beta,7alpha,25-triol + [Oxidized NADPH---hemoprotein reductase] + H2O (R07209, EC 1.14.14.29). Catalysed by 25/26-hydroxycholesterol 7alpha-hydroxylase: 103904122.
- Cholest-5-ene-3beta,7alpha,25-triol => 7alpha,25-Dihydroxy-4-cholesten-3-one. Cholest-5-ene-3beta,7alpha,25-triol + NAD+ <=> 7alpha,25-Dihydroxy-4-cholesten-3-one + NADH + H+ (R08723, EC 1.1.1.181). Catalysed by cholest-5-ene-3beta,7alpha-diol 3beta-dehydrogenase: 103895774.
- Cholesterol => Cholest-5-ene-3beta,26-diol. Cholesterol + Oxygen + 2 H+ + 2 Reduced adrenal ferredoxin <=> Cholest-5-ene-3beta,26-diol + H2O + 2 Oxidized adrenal ferredoxin (R08505, EC 1.14.15.15). Catalysed by cholestanetriol 26-monooxygenase: 103895441.
- Cholest-5-ene-3beta,26-diol => 7alpha,27-Dihydroxycholesterol. Cholest-5-ene-3beta,26-diol + [Reduced NADPH---hemoprotein reductase] + Oxygen <=> 7alpha,27-Dihydroxycholesterol + [Oxidized NADPH---hemoprotein reductase] + H2O (R07372, EC 1.14.14.23, 1.14.14.29). Catalysed by cholesterol 7alpha-monooxygenase: 103907177; 25/26-hydroxycholesterol 7alpha-hydroxylase: 103904122.
- 7alpha,27-Dihydroxycholesterol => 7alpha,26-Dihydroxy-4-cholesten-3-one. 7alpha,27-Dihydroxycholesterol + NAD+ <=> 7alpha,26-Dihydroxy-4-cholesten-3-one + NADH + H+ (R08724, EC 1.1.1.181). Catalysed by cholest-5-ene-3beta,7alpha-diol 3beta-dehydrogenase: 103895774.
- 3beta-Hydroxy-5-cholestenoate => 3beta,7alpha-Dihydroxy-5-cholestenoate. 3beta-Hydroxy-5-cholestenoate + Oxygen + NADPH + H+ <=> 3beta,7alpha-Dihydroxy-5-cholestenoate + NADP+ + H2O (R08727, EC 1.14.14.29). Catalysed by 25/26-hydroxycholesterol 7alpha-hydroxylase: 103904122.
- 3beta,7alpha-Dihydroxy-5-cholestenoate => 7alpha-Hydroxy-3-oxo-4-cholestenoate. 3beta,7alpha-Dihydroxy-5-cholestenoate + NAD+ <=> 7alpha-Hydroxy-3-oxo-4-cholestenoate + NADH + H+ (R08728, EC 1.1.1.181). Catalysed by cholest-5-ene-3beta,7alpha-diol 3beta-dehydrogenase: 103895774.
- 3alpha,7alpha-Dihydroxy-5beta-cholestane => 3alpha,7alpha,12alpha-Trihydroxy-5beta-cholestane. 3alpha,7alpha-Dihydroxy-5beta-cholestane + [Reduced NADPH---hemoprotein reductase] + Oxygen <=> 3alpha,7alpha,12alpha-Trihydroxy-5beta-cholestane + [Oxidized NADPH---hemoprotein reductase] + H2O (R07204, EC 1.14.14.139). Catalysed by sterol 12-alpha-hydroxylase: 103896167.
- Glycine + Chenodeoxycholoyl-CoA => Glycochenodeoxycholate. Chenodeoxycholoyl-CoA + Glycine <=> Glycochenodeoxycholate + CoA (R08744, EC 2.3.1.65). Catalysed by bile acid-CoA:amino acid N-acyltransferase: 103895438.
- Taurine + Chenodeoxycholoyl-CoA => Taurochenodeoxycholate. Chenodeoxycholoyl-CoA + Taurine <=> Taurochenodeoxycholate + CoA (R08745, EC 2.3.1.65). Catalysed by bile acid-CoA:amino acid N-acyltransferase: 103895438.

Name of this pathway: Primary bile acid biosynthesis - Aptenodytes forsteri (emperor penguin)
KEGG pathway afor00120
Class: Metabolism > Lipid metabolism

Modules complete in this genome
- beta-Oxidation, peroxisome, tri/dihydroxycholestanoyl-CoA => choloyl/chenodeoxycholoyl-CoA (M00862)
